Lipid metabolism > fatty acid metabolism > fatty acid desaturation > first desaturation > delta-9 stearoyl-ACP desaturase (AAD)
Physcomitrium patens, MapMan bin assignment (MapMan store resource 542)

Identifier: 5.1.7.2.1
Parent bin: Lipid metabolism > fatty acid metabolism > fatty acid desaturation > first desaturation

Genes assigned to this bin (7):
pp3c10_18380v3.1 pp3c12_3090v3.1 pp3c12_16620v3.1 pp3c3_28120v3.1 pp3c4_21920v3.1 pp3c4_9110v3.1 pp3c13_5460v3.1
